Organism: Corallincola holothuriorum. Proteins placed by automatic annotation (unreviewed entries).

Member: glucose-6-phosphate isomerase (EC 5.3.1.9). Genes: pgi (DU002_04930, A0A368NPN0)
  alpha-D-glucose 6-phosphate = beta-D-fructose 6-phosphate [RHEA:11816]
Member: triose-phosphate isomerase (EC 5.3.1.1). Genes: tpiA (DU002_18100, A0A368N2E5)
  D-glyceraldehyde 3-phosphate = dihydroxyacetone phosphate [RHEA:18585]
Member: phosphoenolpyruvate carboxykinase (ATP) (EC 4.1.1.49). Genes: pckA (DU002_07420, A0A368NML9)
  oxaloacetate + ATP = phosphoenolpyruvate + ADP + CO2 [RHEA:18617]

Pathway: gluconeogenesis (carbohydrate biosynthesis) in Corallincola holothuriorum.
